Glycolysis / Gluconeogenesis - Deinococcus ficus
KEGG pathway dfc00010
Organism: Deinococcus ficus (Prokaryotes > Bacteria > Deinococcota > Deinococcus)
Genes are placed on KEGG's reference pathway by orthology. The organism may not use every step.
Class: Metabolism > Carbohydrate metabolism

[Glycolysis (Embden-Meyerhof pathway), glucose => pyruvate (module M00001, complete in this genome)]
Step 1: alpha-D-Glucose => alpha-D-Glucose 6-phosphate. ATP + alpha-D-Glucose <=> ADP + alpha-D-Glucose 6-phosphate (R01786, EC 2.7.1.2). Catalysed by glucokinase: DFI_00190, DFI_15260.
Step 2: alpha-D-Glucose 6-phosphate <=> D-Fructose 6-phosphate (R13199, EC 5.3.1.9). Catalysed by glucose-6-phosphate isomerase: DFI_06380.
Step 3: D-Fructose 6-phosphate => D-Fructose 1,6-bisphosphate. ATP + D-Fructose 6-phosphate <=> ADP + D-Fructose 1,6-bisphosphate (R00756, EC 2.7.1.11). Catalysed by 6-phosphofructokinase 1: DFI_08305.
Step 4: D-Fructose 1,6-bisphosphate <=> Glycerone phosphate + D-Glyceraldehyde 3-phosphate (R01068, EC 4.1.2.13). Catalysed by fructose-bisphosphate aldolase, class II: DFI_02275.
Step 5: Glycerone phosphate <=> D-Glyceraldehyde 3-phosphate. D-Glyceraldehyde 3-phosphate <=> Glycerone phosphate (R01015, EC 5.3.1.1). Catalysed by triosephosphate isomerase (TIM): DFI_06960.
Step 6: D-Glyceraldehyde 3-phosphate <=> 3-Phospho-D-glyceroyl phosphate. D-Glyceraldehyde 3-phosphate + Orthophosphate + NAD+ <=> 3-Phospho-D-glyceroyl phosphate + NADH + H+ (R01061, EC 1.2.1.12). Catalysed by glyceraldehyde 3-phosphate dehydrogenase (phosphorylating): DFI_06945.
Step 7: 3-Phospho-D-glyceroyl phosphate <=> 3-Phospho-D-glycerate. ATP + 3-Phospho-D-glycerate <=> ADP + 3-Phospho-D-glyceroyl phosphate (R01512, EC 2.7.2.3). Catalysed by phosphoglycerate kinase: DFI_06950.
Step 8: 3-Phospho-D-glycerate <=> 2-Phospho-D-glycerate. 2-Phospho-D-glycerate <=> 3-Phospho-D-glycerate (R01518, EC 5.4.2.12). Catalysed by 2,3-bisphosphoglycerate-independent phosphoglycerate mutase: DFI_01355.
Step 9: 2-Phospho-D-glycerate <=> Phosphoenolpyruvate. 2-Phospho-D-glycerate <=> Phosphoenolpyruvate + H2O (R00658, EC 4.2.1.11). Catalysed by enolase 1/2/3: DFI_00015.
Step 10: Phosphoenolpyruvate => Pyruvate. ATP + Pyruvate <=> ADP + Phosphoenolpyruvate (R00200, EC 2.7.1.40). Catalysed by pyruvate kinase: DFI_00020.

[Gluconeogenesis, oxaloacetate => fructose-6P (module M00003, complete in this genome)]
Step 1: Oxaloacetate => Phosphoenolpyruvate. ATP + Oxaloacetate <=> ADP + Phosphoenolpyruvate + CO2 (R00341, EC 4.1.1.49). Catalysed by phosphoenolpyruvate carboxykinase (ATP): DFI_09080.
Step 2: Phosphoenolpyruvate <=> 2-Phospho-D-glycerate. Reaction R00658 (DFI_00015), as in step 9 of module M00001.
Step 3: 2-Phospho-D-glycerate <=> 3-Phospho-D-glycerate. Reaction R01518 (DFI_01355), as in step 8 of module M00001.
Step 4: 3-Phospho-D-glycerate <=> 3-Phospho-D-glyceroyl phosphate. Reaction R01512 (DFI_06950), as in step 7 of module M00001.
Step 5: 3-Phospho-D-glyceroyl phosphate <=> D-Glyceraldehyde 3-phosphate. Reaction R01061 (DFI_06945), as in step 6 of module M00001.
Step 6: D-Glyceraldehyde 3-phosphate <=> Glycerone phosphate. Reaction R01015 (DFI_06960), as in step 5 of module M00001.
Step 7: Glycerone phosphate + D-Glyceraldehyde 3-phosphate <=> D-Fructose 1,6-bisphosphate. Reaction R01068 (DFI_02275), as in step 4 of module M00001.
Step 8: D-Fructose 1,6-bisphosphate => D-Fructose 6-phosphate. D-Fructose 1,6-bisphosphate + H2O <=> D-Fructose 6-phosphate + Orthophosphate (R00762, EC 3.1.3.11). Catalysed by fructose-1,6-bisphosphatase II: DFI_09690.

[Pyruvate oxidation, pyruvate => acetyl-CoA (module M00307, complete in this genome)]
Step 1: Pyruvate + Thiamin diphosphate => 2-(alpha-Hydroxyethyl)thiamine diphosphate. Pyruvate + Thiamin diphosphate <=> 2-(alpha-Hydroxyethyl)thiamine diphosphate + CO2 (R00014, EC 1.2.4.1). Catalysed by pyruvate dehydrogenase E1 component subunit alpha: DFI_11855; pyruvate dehydrogenase E1 component subunit beta: DFI_11860; pyruvate dehydrogenase E1 component: DFI_13130.
Step 2: 2-(alpha-Hydroxyethyl)thiamine diphosphate + Enzyme N6-(lipoyl)lysine <=> [Dihydrolipoyllysine-residue acetyltransferase] S-acetyldihydrolipoyllysine + Thiamin diphosphate (R03270, EC 1.2.4.1). Catalysed by pyruvate dehydrogenase E1 component subunit alpha: DFI_11855; pyruvate dehydrogenase E1 component subunit beta: DFI_11860; pyruvate dehydrogenase E1 component: DFI_13130.
Step 3: [Dihydrolipoyllysine-residue acetyltransferase] S-acetyldihydrolipoyllysine <=> Acetyl-CoA + Enzyme N6-(dihydrolipoyl)lysine. Acetyl-CoA + Enzyme N6-(dihydrolipoyl)lysine <=> CoA + [Dihydrolipoyllysine-residue acetyltransferase] S-acetyldihydrolipoyllysine (R02569, EC 2.3.1.12). Catalysed by pyruvate dehydrogenase E2 component (dihydrolipoyllysine-residue acetyltransferase): DFI_13125.
- Alternative to steps 1-3: Pyruvate => Acetyl-CoA. Pyruvate + CoA + NAD+ <=> Acetyl-CoA + CO2 + NADH + H+ (R00209, EC 1.2.1.104). Catalysed by pyruvate dehydrogenase E1 component subunit alpha: DFI_11855; pyruvate dehydrogenase E1 component subunit beta: DFI_11860; pyruvate dehydrogenase E1 component: DFI_13130; dihydrolipoyl dehydrogenase: DFI_02285, DFI_02445; pyruvate dehydrogenase E2 component (dihydrolipoyllysine-residue acetyltransferase): DFI_13125. Alternatively: 2 Reduced ferredoxin + Acetyl-CoA + CO2 + 2 H+ <=> 2 Oxidized ferredoxin + Pyruvate + CoA (R01196, EC 1.2.7.11). Catalysed by 2-oxoglutarate/2-oxoacid ferredoxin oxidoreductase subunit alpha: DFI_00570; 2-oxoglutarate/2-oxoacid ferredoxin oxidoreductase subunit beta: DFI_00565.
Step 4: Enzyme N6-(dihydrolipoyl)lysine <=> Enzyme N6-(lipoyl)lysine. Enzyme N6-(dihydrolipoyl)lysine + NAD+ <=> Enzyme N6-(lipoyl)lysine + NADH + H+ (R07618, EC 1.8.1.4). Catalysed by dihydrolipoyl dehydrogenase: DFI_02285, DFI_02445.

[Further reactions]
- alpha-D-Glucose <=> beta-D-Glucose (R01602, EC 5.1.3.3). Catalysed by aldose 1-epimerase: DFI_01730, DFI_17890.
- beta-D-Glucose => beta-D-Glucose 6-phosphate. ATP + beta-D-Glucose <=> ADP + beta-D-Glucose 6-phosphate (R01600, EC 2.7.1.2). Catalysed by glucokinase: DFI_00190, DFI_15260.
- alpha-D-Glucose 6-phosphate <=> beta-D-Glucose 6-phosphate (R02739, EC 5.3.1.9). Catalysed by glucose-6-phosphate isomerase: DFI_06380.
- alpha-D-Glucose 6-phosphate <=> beta-D-Fructose 6-phosphate (R02740, EC 5.3.1.9). Catalysed by glucose-6-phosphate isomerase: DFI_06380.
- Pyruvate <=> Phosphoenolpyruvate. ATP + Pyruvate + H2O <=> AMP + Phosphoenolpyruvate + Orthophosphate (R00199, EC 2.7.9.2). Catalysed by pyruvate, water dikinase: DFI_06370.
- Acetate => Acetyl-CoA. ATP + Acetate + CoA <=> AMP + Diphosphate + Acetyl-CoA (R00235, EC 6.2.1.1). Catalysed by acetyl-CoA synthetase: DFI_03540, DFI_11615.
- Acetaldehyde <=> Acetate. Acetaldehyde + NAD+ + H2O <=> Acetate + NADH + H+ (R00710, EC 1.2.1.3). Catalysed by aldehyde dehydrogenase (NAD+): DFI_01415.
- Ethanol <=> Acetaldehyde. Ethanol + NAD+ <=> Acetaldehyde + NADH + H+ (R00754, EC 1.1.1.1). Catalysed by alcohol dehydrogenase, propanol-preferring: DFI_14370.
- D-Glucose 1-phosphate <=> alpha-D-Glucose 6-phosphate (R00959, EC 5.4.2.2). Catalysed by phosphoglucomutase: DFI_09680.

[Modules complete in this genome]
- Glycolysis, core module involving three-carbon compounds (M00002)
- Gluconeogenesis, oxaloacetate => fructose-6P (M00003)
- Glycolysis (Embden-Meyerhof pathway), glucose => pyruvate (M00001)
- Pyruvate oxidation, pyruvate => acetyl-CoA (M00307)
